# Glycine, serine and threonine metabolism - Pteronotus mesoamericanus (Parnell's mustached bat)
KEGG pathway ppam00260
Organism: Pteronotus mesoamericanus (Parnell's mustached bat) (Eukaryotes > Animals > Mammals > Chiroptera)
Derived from the reference map by orthology, which does not show that the pathway is active here.
Class: Metabolism > Amino acid metabolism

Serine is derived from 3-phospho-D-glycerate, an intermediate of glycolysis, and glycine is derived from serine. Threonine is an essential amino acid, which animals cannot synthesize. In bacteria and plants, threonine is derived from aspartate.

Serine biosynthesis, glycerate-3P => serine (module M00020, complete in this genome)
1) 3-Phospho-D-glycerate <=> 3-Phosphonooxypyruvate. 3-Phospho-D-glycerate + NAD+ <=> 3-Phosphonooxypyruvate + NADH + H+ (R01513, EC 1.1.1.95). Catalysed by D-3-phosphoglycerate dehydrogenase / 2-oxoglutarate reductase: PHGDH (129063905).
2) 3-Phosphonooxypyruvate <=> O-Phospho-L-serine. O-Phospho-L-serine + 2-Oxoglutarate <=> 3-Phosphonooxypyruvate + L-Glutamate (R04173, EC 2.6.1.52). Catalysed by phosphoserine aminotransferase: PSAT1 (129078414).
3) O-Phospho-L-serine => L-Serine. O-Phospho-L-serine + H2O <=> L-Serine + Orthophosphate (R00582, EC 3.1.3.3). Catalysed by phosphoserine phosphatase: PSPH (129083727).

Betaine biosynthesis, choline => betaine (module M00555, complete in this genome)
1) Choline => Betaine aldehyde. Choline + Acceptor <=> Betaine aldehyde + Reduced acceptor (R01025, EC 1.1.99.1). Catalysed by choline dehydrogenase: CHDH (129088264).
2) Betaine aldehyde => Betaine. Betaine aldehyde + NAD+ + H2O <=> Betaine + NADH + 2 H+ (R02565, EC 1.2.1.8). Catalysed by aldehyde dehydrogenase family 7 member A1: ALDH7A1 (129083866). Alternatively: Betaine aldehyde + NADP+ + H2O <=> Betaine + NADPH + 2 H+ (R02566, EC 1.2.1.8). Catalysed by aldehyde dehydrogenase family 7 member A1: ALDH7A1.

Glycine cleavage system (module M00621, complete in this genome)
1) Glycine + Lipoylprotein <=> [Protein]-S8-aminomethyldihydrolipoyllysine + CO2 (R03425, EC 1.4.4.2). Catalysed by glycine cleavage system P protein (glycine dehydrogenase): GLDC (129078315).
2) [Protein]-S8-aminomethyldihydrolipoyllysine + Tetrahydrofolate <=> Dihydrolipoylprotein + 5,10-Methylenetetrahydrofolate + Ammonia (R04125, EC 2.1.2.10). Catalysed by glycine cleavage system T protein (aminomethyltransferase): AMT (129087743).
3) Dihydrolipoylprotein => Lipoylprotein. Dihydrolipoylprotein + NAD+ <=> Lipoylprotein + NADH + H+ (R03815, EC 1.8.1.4). Catalysed by dihydrolipoyl dehydrogenase: DLD (129063351).
4) From the substrate of step 2: Glycine + Tetrahydrofolate => Ammonia + 5,10-Methylenetetrahydrofolate. Glycine + Tetrahydrofolate + NAD+ <=> 5,10-Methylenetetrahydrofolate + Ammonia + CO2 + NADH + H+ (R01221, EC 1.4.1.27). Catalysed by glycine cleavage system P protein (glycine dehydrogenase): GLDC; dihydrolipoyl dehydrogenase: DLD; glycine cleavage system T protein (aminomethyltransferase): AMT; glycine cleavage system H protein: GCSH (129075166).

Betaine metabolism, animals, betaine => glycine (module M00974, complete in this genome)
1) Betaine => N,N-Dimethylglycine. Betaine + L-Homocysteine <=> N,N-Dimethylglycine + L-Methionine (R02821, EC 2.1.1.5). Catalysed by betaine-homocysteine S-methyltransferase: BHMT (129074639).
2) N,N-Dimethylglycine => Sarcosine. N,N-Dimethylglycine + Tetrahydrofolate + Electron-transferring flavoprotein <=> Sarcosine + 5,10-Methylenetetrahydrofolate + Reduced electron-transferring flavoprotein (R01565, EC 1.5.8.4). Catalysed by dimethylglycine dehydrogenase: DMGDH (129074637).
3) Sarcosine => Glycine. Sarcosine + Tetrahydrofolate + Electron-transferring flavoprotein <=> Glycine + 5,10-Methylenetetrahydrofolate + Reduced electron-transferring flavoprotein (R00611, EC 1.5.8.3). Catalysed by sarcosine dehydrogenase: SARDH (129079162).

Cysteine biosynthesis, homocysteine + serine => cysteine (module M00338, complete in this genome)
1) L-Serine + L-Homocysteine => L-Cystathionine. L-Serine + L-Homocysteine <=> L-Cystathionine + H2O (R01290, EC 4.2.1.22). Catalysed by cystathionine beta-synthase: CBS (129074832).
2) L-Cystathionine <=> L-Cysteine. L-Cystathionine + H2O <=> L-Cysteine + Ammonia + 2-Oxobutanoate (R01001, EC 4.4.1.1). Catalysed by cystathionine gamma-lyase: CTH (129071394).

Creatine pathway (module M00047, complete in this genome)
1) L-Arginine => Guanidinoacetate. L-Arginine + Glycine <=> L-Ornithine + Guanidinoacetate (R00565, EC 2.1.4.1). Catalysed by glycine amidinotransferase: GATM (129063837).
2) Guanidinoacetate => Creatine. S-Adenosyl-L-methionine + Guanidinoacetate <=> S-Adenosyl-L-homocysteine + Creatine (R01883, EC 2.1.1.2). Catalysed by guanidinoacetate N-methyltransferase: GAMT (129080071).
3) Creatine => Phosphocreatine. ATP + Creatine <=> ADP + Phosphocreatine (R01881, EC 2.7.3.2). Catalysed by creatine kinase: CKMT1A (129063957), CKB (129066223), CKMT2 (129074654); creatine kinase M-type: CKM (129082856).
4) Phosphocreatine => Creatinine. Phosphocreatine <=> Creatinine + Orthophosphate (R07420). Non-enzymatic.

Further reactions
Sarcosine => Glycine. Sarcosine + H2O + Oxygen <=> Glycine + Formaldehyde + Hydrogen peroxide (R00610, EC 1.5.3.1). Catalysed by sarcosine oxidase / L-pipecolate oxidase: PIPOX (129070314).
Glycine <=> L-Serine. 5,10-Methylenetetrahydrofolate + Glycine + H2O <=> Tetrahydrofolate + L-Serine (R00945, EC 2.1.2.1). Catalysed by glycine hydroxymethyltransferase: SHMT1 (129068763), SHMT2 (129075804).
L-Serine => Pyruvate. L-Serine <=> Pyruvate + Ammonia (R00220, EC 4.3.1.17, 4.3.1.19). Catalysed by L-serine/L-threonine ammonia-lyase: SDS (129087263), SDSL (129087284).
Glycine => Glyoxylate. Glycine + H2O + Oxygen <=> Glyoxylate + Ammonia + Hydrogen peroxide (R00366, EC 1.4.3.3). Catalysed by D-amino-acid oxidase: DAO (129087442).
Glycine <=> Sarcosine. S-Adenosyl-L-methionine + Glycine <=> S-Adenosyl-L-homocysteine + Sarcosine (R00367, EC 2.1.1.20). Catalysed by glycine N-methyltransferase: GNMT (129067461).
Glycine <=> L-2-Amino-3-oxobutanoic acid. Acetyl-CoA + Glycine <=> CoA + L-2-Amino-3-oxobutanoic acid (R00371, EC 2.3.1.29). Catalysed by glycine C-acetyltransferase: GCAT (129077919).
Aminoacetone => Methylglyoxal. Aminoacetone + H2O + Oxygen <=> Methylglyoxal + Ammonia + Hydrogen peroxide (R02529, EC 1.4.3.21, 1.4.3.4). Catalysed by monoamine oxidase: MAOB (129065254), MAOA (129065255), 129076037; primary-amine oxidase: AOC3 (129087060), AOC2 (129087077).
Glycine <=> Glyoxylate. Glycine + 2-Oxoglutarate <=> Glyoxylate + L-Glutamate (R00372, EC 2.6.1.44). Catalysed by alanine-glyoxylate transaminase / (R)-3-amino-2-methylpropionate-pyruvate transaminase: AGXT2 (129078987); alanine-glyoxylate transaminase / serine-glyoxylate transaminase / serine-pyruvate transaminase: AGXT (129068269).
Glycine => 5-Aminolevulinate. Succinyl-CoA + Glycine <=> 5-Aminolevulinate + CoA + CO2 (R00830, EC 2.3.1.37). Catalysed by 5-aminolevulinate synthase: ALAS2 (129064602), ALAS1 (129087588).
L-Threonine => 2-Oxobutanoate. L-Threonine <=> 2-Oxobutanoate + Ammonia (R00996, EC 4.3.1.19). Catalysed by L-serine/L-threonine ammonia-lyase: SDS, SDSL.
L-Threonine => L-2-Amino-3-oxobutanoic acid. L-Threonine + NAD+ <=> L-2-Amino-3-oxobutanoic acid + NADH + H+ (R01465, EC 1.1.1.103). Catalysed by threonine 3-dehydrogenase: 129072447.
L-Serine <=> Hydroxypyruvate. L-Serine + Pyruvate <=> Hydroxypyruvate + L-Alanine (R00585, EC 2.6.1.51). Catalysed by alanine-glyoxylate transaminase / serine-glyoxylate transaminase / serine-pyruvate transaminase: AGXT.
L-Serine <=> Glycine. L-Serine + Glyoxylate <=> Hydroxypyruvate + Glycine (R00588, EC 2.6.1.45). Catalysed by alanine-glyoxylate transaminase / serine-glyoxylate transaminase / serine-pyruvate transaminase: AGXT.
L-Serine <=> D-Serine (R00589, EC 5.1.1.18). Catalysed by serine racemase: SRR (129070363).
L-Serine => L-Cysteine. L-Serine + Hydrogen sulfide <=> L-Cysteine + H2O (R00891, EC 4.2.1.22). Catalysed by cystathionine beta-synthase: CBS.
D-Glycerate <=> Hydroxypyruvate. D-Glycerate + NAD+ <=> Hydroxypyruvate + NADH + H+ (R01388, EC 1.1.1.81). Catalysed by glyoxylate/hydroxypyruvate reductase: GRHPR (129079687).
D-Glycerate <=> Hydroxypyruvate. D-Glycerate + NADP+ <=> Hydroxypyruvate + NADPH + H+ (R01392, EC 1.1.1.79, 1.1.1.81). Catalysed by glyoxylate/hydroxypyruvate reductase: GRHPR.
D-Glycerate => 2-Phospho-D-glycerate. D-Glycerate + ATP <=> 2-Phospho-D-glycerate + ADP (R08572, EC 2.7.1.165). Catalysed by glycerate 2-kinase: GLYCTK (129088387).
2-Phospho-D-glycerate <=> 3-Phospho-D-glycerate (R01518, EC 5.4.2.11). Catalysed by 2,3-bisphosphoglycerate-dependent phosphoglycerate mutase: PGAM2 (129068938), PGAM1 (129077080); bisphosphoglycerate/phosphoglycerate mutase: BPGM (129062906).

Compounds on the reference map, across all species
CO2; Ammonia; Pyruvate; Glycine; Glyoxylate; L-Aspartate; L-Serine; L-Tryptophan; L-Cysteine; Tetrahydrofolate; 2-Oxobutanoate; Choline; 5,10-Methylenetetrahydrofolate; Hydroxypyruvate; L-Threonine; 3-Phospho-D-glycerate; Sarcosine; D-Glycerate; L-Homoserine; Creatine; 5-Aminolevulinate; L-Aspartate 4-semialdehyde; Methylglyoxal; Betaine aldehyde; Guanidinoacetate; 2-Phospho-D-glycerate; Betaine; D-Serine; 1,3-Diaminopropane; O-Phospho-L-serine; N,N-Dimethylglycine; O-Phospho-L-homoserine; [Protein]-S8-aminomethyldihydrolipoyllysine; Aminoacetone; Lipoylprotein; L-Cystathionine; Phosphatidylserine; Dihydrolipoylprotein; 4-Phospho-L-aspartate; (R)-1-Aminopropan-2-ol; 3-Phosphonooxypyruvate; L-2,4-Diaminobutanoate; L-2-Amino-3-oxobutanoic acid; L-Allothreonine; Ectoine; N(gamma)-Acetyldiaminobutyrate; 5-Hydroxyectoine; N(alpha)-Acetyl-L-2,4-diaminobutyrate

Modules complete in this genome
Serine biosynthesis, glycerate-3P => serine (M00020)
Cysteine biosynthesis, homocysteine + serine => cysteine (M00338)
Creatine pathway (M00047)
Betaine biosynthesis, choline => betaine (M00555)
Glycine cleavage system (M00621)
Betaine metabolism, animals, betaine => glycine (M00974)

Related pathways
Glycolysis / Gluconeogenesis; Citrate cycle (TCA cycle); Purine metabolism; Alanine, aspartate and glutamate metabolism; Cysteine and methionine metabolism; Valine, leucine and isoleucine biosynthesis; Arginine and proline metabolism; D-Amino acid metabolism; Glycerophospholipid metabolism; Sphingolipid metabolism; Pyruvate metabolism; Glyoxylate and dicarboxylate metabolism; Propanoate metabolism; Porphyrin metabolism; Sulfur metabolism
